EMBL GEMs Sciscionella marina DSM 45152: Glycerophospholipid metabolism
Organism: Sciscionella marina DSM 45152
94 reactions and 23 genes.
The model file names no subsystems; reactions are grouped by the subsystem or pathway that their identifiers have in BiGG, VMH, KEGG or MetaCyc, so a group may be only a fragment of its pathway.

reaction | equation | compartment | EC | gene rule | PMID
2-acyl-glycerophospho-ethanolamine acyltransferase (n-C12:0) | 2-Acyl-sn-glycero-3-phosphoethanolamine (n-C12:0) + ATP + Dodecanoate (n-C12:0) => AMP + Phosphatidylethanolamine (didodecanoyl, n-C12:0) + Diphosphate | cytosol | - | WP_020494540.1 or WP_020495229.1 | -
2-acyl-glycerophospho-ethanolamine acyltransferase (n-C14:0) | 2-Acyl-sn-glycero-3-phosphoethanolamine (n-C14:0) + ATP + Tetradecanoate (n-C14:0) => AMP + Phosphatidylethanolamine (ditetradecanoyl, n-C14:0) + Diphosphate | cytosol | - | WP_020494540.1 or WP_020495229.1 | -
2-acyl-glycerophospho-glycerol acyltransferase (n-C12:0) | 2-Acyl-sn-glycero-3-phosphoglycerol (n-C12:0) + ATP + Dodecanoate (n-C12:0) => AMP + Phosphatidylglycerol (didodecanoyl, n-C12:0) + Diphosphate | cytosol | - | WP_020494540.1 or WP_020495229.1 | -
2-acyl-glycerophospho-glycerol acyltransferase (n-C14:0) | 2-Acyl-sn-glycero-3-phosphoglycerol (n-C14:0) + ATP + Tetradecanoate (n-C14:0) => AMP + Phosphatidylglycerol (ditetradecanoyl, n-C14:0) + Diphosphate | cytosol | - | WP_020494540.1 or WP_020495229.1 | -
Diacylglycerol kinase (n-C18:0) | 1,2-Diacyl-sn-glycerol (dioctadecanoyl, n-C18:0) + ATP => ADP + H+ + 1,2-dioctadecanoyl-sn-glycerol 3-phosphate | cytosol | - | - | -
CDP-diacylglycerol synthetase (n-C18:0) | CTP + H+ + 1,2-dioctadecanoyl-sn-glycerol 3-phosphate => CDP-1,2-dioctadecanoylglycerol + Diphosphate | cytosol | 2.7.7.41 | - | -
Phosphatidylglycerol synthase (n-C18:0) | CDP-1,2-dioctadecanoylglycerol + Glycerol 3-phosphate => CMP + H+ + Phosphatidylglycerophosphate (dioctadecanoyl, n-C18:0) | cytosol | 2.7.8.5 | - | -
Phosphatidylglycerol phosphate phosphatase (n-C18:0) | H2O + Phosphatidylglycerophosphate (dioctadecanoyl, n-C18:0) => Phosphatidylglycerol (dioctadecanoyl, n-C18:0) + Phosphate | cytosol | 3.1.3.27 | WP_020502508.1 | -
Phosphatidylserine syntase (n-C18:0) | CDP-1,2-dioctadecanoylglycerol + L-Serine => CMP + H+ + Phosphatidylserine (dioctadecanoyl, n-C18:0) | cytosol | 2.7.8.8 | WP_020502168.1 | -
Phosphatidylserine decarboxylase (n-C18:0) | H+ + Phosphatidylserine (dioctadecanoyl, n-C18:0) => CO2 + Phosphatidylethanolamine (dioctadecanoyl, n-C18:0) | cytosol | 4.1.1.65 | WP_083934244.1 | -
Lysophospholipase L2 (2-acylglycerophosphotidate, n-C14:1) | 2-tetradec-7-enoyl-sn-glycerol 3-phosphate + H2O => Glycerol 3-phosphate + 2 H+ + Tetradecenoate (n-C14:1) | cytosol | 3.1.1.5 | - | -
Glycerol-3-phosphate acyltransferase (C12:0) | Dodecanoyl-ACP (n-C12:0ACP) + Glycerol 3-phosphate => 1-dodecanoyl-sn-glycerol 3-phosphate + Acyl carrier protein | cytosol | 2.3.1.15 | - | -
1-tetradecanoyl-sn-glycerol 3-phosphate O-acyltransferase (n-C12:0) | 1-dodecanoyl-sn-glycerol 3-phosphate + Dodecanoyl-ACP (n-C12:0ACP) => Acyl carrier protein + 1,2-didodecanoyl-sn-glycerol 3-phosphate | cytosol | 2.3.1.51 | WP_020496084.1 or WP_026197357.1 or WP_083933361.1 | -
CDP-diacylglycerol synthetase (n-C12:0) | CTP + H+ + 1,2-didodecanoyl-sn-glycerol 3-phosphate => CDP-1,2-didodecanoylglycerol + Diphosphate | cytosol | 2.7.7.41 | - | -
Phosphatidylglycerol synthase (n-C12:0) | CDP-1,2-didodecanoylglycerol + Glycerol 3-phosphate => CMP + H+ + Phosphatidylglycerophosphate (didodecanoyl, n-C12:0) | cytosol | 2.7.8.5 | - | -
Phosphatidate phosphatase (n-C12:0) | H2O + 1,2-didodecanoyl-sn-glycerol 3-phosphate => 1,2-Diacyl-sn-glycerol (didodecanoyl, n-C12:0) + Phosphate | cytosol | - | WP_020502508.1 | -
Diacylglycerol kinase (n-C12:0) | 1,2-Diacyl-sn-glycerol (didodecanoyl, n-C12:0) + ATP => ADP + H+ + 1,2-didodecanoyl-sn-glycerol 3-phosphate | cytosol | - | - | -
Glycerol-3-phosphate acyltransferase (C14:0) | Glycerol 3-phosphate + Myristoyl-ACP (n-C14:0ACP) => 1-tetradecanoyl-sn-glycerol 3-phosphate + Acyl carrier protein | cytosol | 2.3.1.15 | - | -
1-tetradecanoyl-sn-glycerol 3-phosphate O-acyltransferase (n-C14:0) | 1-tetradecanoyl-sn-glycerol 3-phosphate + Myristoyl-ACP (n-C14:0ACP) => Acyl carrier protein + 1,2-ditetradecanoyl-sn-glycerol 3-phosphate | cytosol | 2.3.1.51 | WP_020496084.1 or WP_026197357.1 | -
CDP-diacylglycerol synthetase (n-C14:0) | CTP + H+ + 1,2-ditetradecanoyl-sn-glycerol 3-phosphate => CDP-1,2-ditetradecanoylglycerol + Diphosphate | cytosol | 2.7.7.41 | - | -
Phosphatidylglycerol synthase (n-C14:0) | CDP-1,2-ditetradecanoylglycerol + Glycerol 3-phosphate => CMP + H+ + Phosphatidylglycerophosphate (ditetradecanoyl, n-C14:0) | cytosol | - | - | -
Phosphatidate phosphatase (n-C14:0) | H2O + 1,2-ditetradecanoyl-sn-glycerol 3-phosphate => 1,2-Diacyl-sn-glycerol (ditetradecanoyl, n-C14:0) + Phosphate | cytosol | - | WP_020502508.1 | -
Diacylglycerol kinase (n-C14:0) | 1,2-Diacyl-sn-glycerol (ditetradecanoyl, n-C14:0) + ATP => ADP + H+ + 1,2-ditetradecanoyl-sn-glycerol 3-phosphate | cytosol | - | - | -
Glycerol-3-phosphate acyltransferase (C14:1) | Glycerol 3-phosphate + Cis-tetradec-7-enoyl-[acyl-carrier protein] (n-C14:1) => 1-tetradec-7-enoyl-sn-glycerol 3-phosphate + Acyl carrier protein | cytosol | 2.3.1.15 | - | -
1-tetradec-7-enoyl-sn-glycerol 3-phosphate O-acyltransferase (n-C14:1) | 1-tetradec-7-enoyl-sn-glycerol 3-phosphate + Cis-tetradec-7-enoyl-[acyl-carrier protein] (n-C14:1) => Acyl carrier protein + 1,2-ditetradec-7-enoyl-sn-glycerol 3-phosphate | cytosol | 2.3.1.51 | WP_020496084.1 or WP_026197357.1 | -
Glycerol-3-phosphate acyltransferase (C16:0) | Glycerol 3-phosphate + Palmitoyl-ACP (n-C16:0ACP) => 1-hexadecanoyl-sn-glycerol 3-phosphate + Acyl carrier protein | cytosol | 2.3.1.15 | - | -
1-hexadecanoyl-sn-glycerol 3-phosphate O-acyltransferase (n-C16:0) | 1-hexadecanoyl-sn-glycerol 3-phosphate + Palmitoyl-ACP (n-C16:0ACP) => Acyl carrier protein + 1,2-dihexadecanoyl-sn-glycerol 3-phosphate | cytosol | 2.3.1.51 | WP_020495220.1 or WP_020496084.1 or WP_026197357.1 or WP_083933223.1 or WP_083933361.1 | -
CDP-diacylglycerol synthetase (n-C16:0) | CTP + H+ + 1,2-dihexadecanoyl-sn-glycerol 3-phosphate => CDP-1,2-dihexadecanoylglycerol + Diphosphate | cytosol | 2.7.7.41 | WP_020497914.1 | -
CDPPT160 | CDP-1,2-dihexadecanoylglycerol + Myo-Inositol => CMP + H+ + Phosphatidyl 1D myo inositol | cytosol | - | WP_020495021.1 | -
Phosphatidylglycerol synthase (n-C16:0) | CDP-1,2-dihexadecanoylglycerol + Glycerol 3-phosphate => CMP + H+ + Phosphatidylglycerophosphate (dihexadecanoyl, n-C16:0) | cytosol | 2.7.8.5 | WP_020498005.1 or WP_020498370.1 | -
Phosphatidylglycerol phosphate phosphatase (n-C16:0) | H2O + Phosphatidylglycerophosphate (dihexadecanoyl, n-C16:0) => Phosphatidylglycerol (dihexadecanoyl, n-C16:0) + Phosphate | cytosol | 3.1.3.27 | WP_020502508.1 | -
Phosphatidylserine syntase (n-C16:0) | CDP-1,2-dihexadecanoylglycerol + L-Serine => CMP + H+ + Phosphatidylserine (dihexadecanoyl, n-C16:0) | cytosol | 2.7.8.8 | WP_020502168.1 | -
Phosphatidylserine decarboxylase (n-C16:0) | H+ + Phosphatidylserine (dihexadecanoyl, n-C16:0) => CO2 + Phosphatidylethanolamine (dihexadecanoyl, n-C16:0) | cytosol | 4.1.1.65 | WP_083934244.1 | -
Phosphatidate phosphatase (n-C16:0) | H2O + 1,2-dihexadecanoyl-sn-glycerol 3-phosphate => 1,2-Diacyl-sn-glycerol (dihexadecanoyl, n-C16:0) + Phosphate | cytosol | 3.1.3.4 | WP_020497146.1 or WP_020502508.1 | -
Diacylglycerol kinase (n-C16:0) | 1,2-Diacyl-sn-glycerol (dihexadecanoyl, n-C16:0) + ATP => ADP + H+ + 1,2-dihexadecanoyl-sn-glycerol 3-phosphate | cytosol | 2.7.1.107 | WP_020496080.1 | -
Glycerol-3-phosphate acyltransferase (C16:1) | Glycerol 3-phosphate + Cis-hexadec-9-enoyl-[acyl-carrier protein] (n-C16:1) => 1-hexadec-9-enoyl-sn-glycerol 3-phosphate + Acyl carrier protein | cytosol | 2.3.1.15 | - | -
1-hexadec-7-enoyl-sn-glycerol 3-phosphate O-acyltransferase (n-C16:1) | 1-hexadec-9-enoyl-sn-glycerol 3-phosphate + Cis-hexadec-9-enoyl-[acyl-carrier protein] (n-C16:1) => Acyl carrier protein + 1,2-dihexadec-9-enoyl-sn-glycerol 3-phosphate | cytosol | 2.3.1.51 | WP_020496084.1 or WP_026197357.1 or WP_083933223.1 or WP_083933361.1 | -
Glycerol-3-phosphate acyltransferase (C18:0) | Glycerol 3-phosphate + Octadecanoyl-ACP (n-C18:0ACP) => 1-octadecanoyl-sn-glycerol 3-phosphate + Acyl carrier protein | cytosol | 2.3.1.15 | - | -
1-octadecanoyl-sn-glycerol 3-phosphate O-acyltransferase (n-C18:0) | 1-octadecanoyl-sn-glycerol 3-phosphate + Octadecanoyl-ACP (n-C18:0ACP) => Acyl carrier protein + 1,2-dioctadecanoyl-sn-glycerol 3-phosphate | cytosol | 2.3.1.51 | WP_020496084.1 or WP_026197357.1 or WP_083933223.1 or WP_083933361.1 | -
Glycerol-3-phosphate acyltransferase (C18:1) | Glycerol 3-phosphate + Cis-octadec-11-enoyl-[acyl-carrier protein] (n-C18:1) => 1-octadec-11-enoyl-sn-glycerol 3-phosphate + Acyl carrier protein | cytosol | 2.3.1.15 | - | -
1-octadec-7-enoyl-sn-glycerol 3-phosphate O-acyltransferase (n-C18:1) | 1-octadec-11-enoyl-sn-glycerol 3-phosphate + Cis-octadec-11-enoyl-[acyl-carrier protein] (n-C18:1) => Acyl carrier protein + 1,2-dioctadec-11-enoyl-sn-glycerol 3-phosphate | cytosol | 2.3.1.51 | WP_020496084.1 or WP_026197357.1 or WP_083933223.1 or WP_083933361.1 | -
Glycerol-3-phosphate dehydrogenase (NAD) | Glycerol 3-phosphate + NAD+ <=> Dihydroxyacetone phosphate + H+ + NADH | cytosol | 1.1.1.94 | WP_020496036.1 or WP_020497438.1 or WP_020498499.1 or WP_020501301.1 | -
2-acyl-glycerophospho-ethanolamine acyltransferase (n-C14:1) | 2-Acyl-sn-glycero-3-phosphoethanolamine (n-C14:1) + ATP + Tetradecenoate (n-C14:1) => AMP + Phosphatidylethanolamine (ditetradec-7-enoyl, n-C14:1) + Diphosphate | cytosol | - | WP_020494540.1 or WP_020495229.1 | -
2-acyl-glycerophospho-glycerol acyltransferase (n-C14:1) | 2-Acyl-sn-glycero-3-phosphoglycerol (n-C14:1) + ATP + Tetradecenoate (n-C14:1) => AMP + Phosphatidylglycerol (ditetradec-7-enoyl, n-C14:1) + Diphosphate | cytosol | - | WP_020494540.1 or WP_020495229.1 | -
Lysophospholipase L2 (2-acylglycerophosphotidate, n-C16:1) | 2-hexadec-9-enoyl-sn-glycerol 3-phosphate + H2O => Glycerol 3-phosphate + 2 H+ + Hexadecenoate (n-C16:1) | cytosol | - | - | -
2-acyl-glycerophospho-ethanolamine acyltransferase (n-C16:1) | 2-Acyl-sn-glycero-3-phosphoethanolamine (n-C16:1) + ATP + Hexadecenoate (n-C16:1) => AMP + Phosphatidylethanolamine (dihexadec-9enoyl, n-C16:1) + Diphosphate | cytosol | - | WP_020494540.1 or WP_020495229.1 | -
2-acyl-glycerophospho-glycerol acyltransferase (n-C16:1) | 2-Acyl-sn-glycero-3-phosphoglycerol (n-C16:1) + ATP + Hexadecenoate (n-C16:1) => AMP + Phosphatidylglycerol (dihexadec-9-enoyl, n-C16:1) + Diphosphate | cytosol | - | WP_020494540.1 or WP_020495229.1 | -
Lysophospholipase L2 (2-acylglycerophosphotidate, n-C18:1) | 2-octadec-11-enoyl-sn-glycerol 3-phosphate + H2O => Glycerol 3-phosphate + 2 H+ + Octadecenoate (n-C18:1) | cytosol | - | - | -
2-acyl-glycerophospho-ethanolamine acyltransferase (n-C18:1) | 2-Acyl-sn-glycero-3-phosphoethanolamine (n-C18:1) + ATP + Octadecenoate (n-C18:1) => AMP + Phosphatidylethanolamine (dioctadec-11-enoyl, n-C18:1) + Diphosphate | cytosol | - | WP_020494540.1 or WP_020495229.1 | -
2-acyl-glycerophospho-glycerol acyltransferase (n-C18:1) | 2-Acyl-sn-glycero-3-phosphoglycerol (n-C18:1) + ATP + Octadecenoate (n-C18:1) => AMP + Phosphatidylglycerol (dioctadec-11-enoyl, n-C18:1) + Diphosphate | cytosol | - | WP_020494540.1 or WP_020495229.1 | -
Lysophospholipase L2 (2-acylglycerophosphoethanolamine, n-C16:0) | 2-Acyl-sn-glycero-3-phosphoethanolamine (n-C16:0) + H2O => Sn-Glycero-3-phosphoethanolamine + H+ + Hexadecanoate (n-C16:0) | cytosol | 3.1.1.5 | WP_040589450.1 | -
Glycerophosphodiester phosphodiesterase (Glycerophosphoethanolamine) | Sn-Glycero-3-phosphoethanolamine + H2O => Ethanolamine + Glycerol 3-phosphate + H+ | cytosol | 3.1.4.46 | WP_020499448.1 or WP_026198063.1 | -
2-acyl-glycerophospho-ethanolamine acyltransferase (n-C16:0) | 2-Acyl-sn-glycero-3-phosphoethanolamine (n-C16:0) + ATP + Hexadecanoate (n-C16:0) => AMP + Phosphatidylethanolamine (dihexadecanoyl, n-C16:0) + Diphosphate | cytosol | 2.3.1.40 | WP_020494540.1 or WP_020495229.1 | -
2-acyl-glycerophospho-glycerol acyltransferase (n-C16:0) | 2-Acyl-sn-glycero-3-phosphoglycerol (n-C16:0) + ATP + Hexadecanoate (n-C16:0) => AMP + Phosphatidylglycerol (dihexadecanoyl, n-C16:0) + Diphosphate | cytosol | - | WP_020494540.1 or WP_020495229.1 | -
Lysophospholipase L2 (2-acylglycerophosphoethanolamine, n-C18:0) | 2-Acyl-sn-glycero-3-phosphoethanolamine (n-C18:0) + H2O => Sn-Glycero-3-phosphoethanolamine + H+ + Octadecanoate (n-C18:0) | cytosol | 3.1.1.5 | WP_040589450.1 | -
2-acyl-glycerophospho-ethanolamine acyltransferase (n-C18:0) | 2-Acyl-sn-glycero-3-phosphoethanolamine (n-C18:0) + ATP + Octadecanoate (n-C18:0) => AMP + Phosphatidylethanolamine (dioctadecanoyl, n-C18:0) + Diphosphate | cytosol | 2.3.1.40 | WP_020494540.1 or WP_020495229.1 | -
2-acyl-glycerophospho-glycerol acyltransferase (n-C18:0) | 2-Acyl-sn-glycero-3-phosphoglycerol (n-C18:0) + ATP + Octadecanoate (n-C18:0) => AMP + Phosphatidylglycerol (dioctadecanoyl, n-C18:0) + Diphosphate | cytosol | - | WP_020494540.1 or WP_020495229.1 | -
Phosphatidate phosphatase (periplasmic, n-C12:0) | H2O + 1,2-didodecanoyl-sn-glycerol 3-phosphate => 1,2-Diacyl-sn-glycerol (didodecanoyl, n-C12:0) + Phosphate | periplasm | - | WP_020502508.1 | -
Phosphatidate phosphatase (periplasmic, n-C14:0) | H2O + 1,2-ditetradecanoyl-sn-glycerol 3-phosphate => 1,2-Diacyl-sn-glycerol (ditetradecanoyl, n-C14:0) + Phosphate | periplasm | - | WP_020502508.1 | -
Phosphatidate phosphatase (periplasmic, n-C18:0) | H2O + 1,2-dioctadecanoyl-sn-glycerol 3-phosphate => 1,2-Diacyl-sn-glycerol (dioctadecanoyl, n-C18:0) + Phosphate | periplasm | - | WP_020502508.1 | -
Phosphatidylglycerol phosphate phosphatase (periplasm, n-C14:0) | H2O + Phosphatidylglycerophosphate (didodecanoyl, n-C12:0) => Phosphatidylglycerol (didodecanoyl, n-C12:0) + Phosphate | periplasm | 3.1.3.27 | WP_020502508.1 | -
Phospholipase A1 (phosphatidylglycerol, n-C12:0) (periplasm) | H2O + Phosphatidylglycerol (didodecanoyl, n-C12:0) => 2-Acyl-sn-glycero-3-phosphoglycerol (n-C12:0) + Dodecanoate (n-C12:0) + H+ | periplasm | - | - | -
Phospholipase A2 (phosphatidylglycerol, n-C12:0) (periplasm) | H2O + Phosphatidylglycerol (didodecanoyl, n-C12:0) => 1-Acyl-sn-glycero-3-phosphoglycerol (n-C12:0) + Dodecanoate (n-C12:0) + H+ | periplasm | - | - | -
Lysophospholipase L1 (2-acylglycerophosphoglycerol, n-C12:0) (periplasm) | 1-Acyl-sn-glycero-3-phosphoglycerol (n-C12:0) + H2O => Dodecanoate (n-C12:0) + Glycerophosphoglycerol + H+ | periplasm | - | - | -
Phosphatidylglycerol phosphate phosphatase (periplasm, n-C14:0) | H2O + Phosphatidylglycerophosphate (ditetradecanoyl, n-C14:0) => Phosphatidylglycerol (ditetradecanoyl, n-C14:0) + Phosphate | periplasm | - | WP_020502508.1 | -
Phospholipase A1 (phosphatidylglycerol, n-C14:0) (periplasm) | H2O + Phosphatidylglycerol (ditetradecanoyl, n-C14:0) => 2-Acyl-sn-glycero-3-phosphoglycerol (n-C14:0) + H+ + Tetradecanoate (n-C14:0) | periplasm | - | - | -
Phospholipase A2 (phosphatidylglycerol, n-C14:0) (periplasm) | H2O + Phosphatidylglycerol (ditetradecanoyl, n-C14:0) => 1-Acyl-sn-glycero-3-phosphoglycerol (n-C14:0) + H+ + Tetradecanoate (n-C14:0) | periplasm | - | - | -
Lysophospholipase L1 (2-acylglycerophosphoglycerol, n-C14:0) (periplasm) | 1-Acyl-sn-glycero-3-phosphoglycerol (n-C14:0) + H2O => Glycerophosphoglycerol + H+ + Tetradecanoate (n-C14:0) | periplasm | - | - | -
Phosphatidylglycerol phosphate phosphatase (periplasm, n-C16:0) | H2O + Phosphatidylglycerophosphate (dihexadecanoyl, n-C16:0) => Phosphatidylglycerol (dihexadecanoyl, n-C16:0) + Phosphate | periplasm | 3.1.3.27 | WP_020502508.1 | -
Cardiolipin synthase (periplasmic, n-C16:0) | 2 Phosphatidylglycerol (dihexadecanoyl, n-C16:0) <=> Cardiolipin (tetrahexadecanoyl, n-C16:0) + Glycerol | periplasm | - | - | -
Cardiolipin hydrolase (periplasm, n-C16:0) | Cardiolipin (tetrahexadecanoyl, n-C16:0) + H2O => H+ + 1,2-dihexadecanoyl-sn-glycerol 3-phosphate + Phosphatidylglycerol (dihexadecanoyl, n-C16:0) | periplasm | - | - | -
Phosphatidate phosphatase (periplasmic, n-C16:0) | H2O + 1,2-dihexadecanoyl-sn-glycerol 3-phosphate => 1,2-Diacyl-sn-glycerol (dihexadecanoyl, n-C16:0) + Phosphate | periplasm | 3.1.3.4 | WP_020502508.1 | -
Phospholipase A1 (phosphatidylglycerol, n-C16:0) (periplasm) | H2O + Phosphatidylglycerol (dihexadecanoyl, n-C16:0) => 2-Acyl-sn-glycero-3-phosphoglycerol (n-C16:0) + H+ + Hexadecanoate (n-C16:0) | periplasm | - | - | -
Phosphatidylglycerol phosphate phosphatase (periplasm, n-C18:0) | H2O + Phosphatidylglycerophosphate (dioctadecanoyl, n-C18:0) => Phosphatidylglycerol (dioctadecanoyl, n-C18:0) + Phosphate | periplasm | 3.1.3.27 | WP_020502508.1 | -
Phospholipase A1 (phosphatidylglycerol, n-C18:0) (periplasm) | H2O + Phosphatidylglycerol (dioctadecanoyl, n-C18:0) => 2-Acyl-sn-glycero-3-phosphoglycerol (n-C18:0) + H+ + Octadecanoate (n-C18:0) | periplasm | - | - | -
Phospholipase A2 (phosphatidylglycerol, n-C18:0) (periplasm) | H2O + Phosphatidylglycerol (dioctadecanoyl, n-C18:0) => 1-Acyl-sn-glycero-3-phosphoglycerol (n-C18:0) + H+ + Octadecanoate (n-C18:0) | periplasm | - | - | -
Lysophospholipase L1 (2-acylglycerophosphoglycerol, n-C18:0) (periplasm) | 1-Acyl-sn-glycero-3-phosphoglycerol (n-C18:0) + H2O => Glycerophosphoglycerol + H+ + Octadecanoate (n-C18:0) | periplasm | - | - | -
Phospholipase A1 (phosphatidate, n-C14:1) (periplasm) | H2O + 1,2-ditetradec-7-enoyl-sn-glycerol 3-phosphate => 2-tetradec-7-enoyl-sn-glycerol 3-phosphate + Tetradecenoate (n-C14:1) | periplasm | 3.1.1.32 | - | -
Phospholipase A1 (phosphatidate, n-C16:1) (periplasm) | H2O + 1,2-dihexadec-9-enoyl-sn-glycerol 3-phosphate => 2-hexadec-9-enoyl-sn-glycerol 3-phosphate + Hexadecenoate (n-C16:1) | periplasm | - | - | -
Phospholipase A1 (phosphatidate, n-C18:1) (periplasm) | H2O + 1,2-dioctadec-11-enoyl-sn-glycerol 3-phosphate => 2-octadec-11-enoyl-sn-glycerol 3-phosphate + Octadecenoate (n-C18:1) | periplasm | - | - | -
Phospholipase A1 (phosphatidylethanolamine, n-C12:0) (periplasm) | H2O + Phosphatidylethanolamine (didodecanoyl, n-C12:0) => 2-Acyl-sn-glycero-3-phosphoethanolamine (n-C12:0) + Dodecanoate (n-C12:0) + H+ | periplasm | - | - | -
Phospholipase A1 (phosphatidylethanolamine, n-C14:0) (periplasm) | H2O + Phosphatidylethanolamine (ditetradecanoyl, n-C14:0) => 2-Acyl-sn-glycero-3-phosphoethanolamine (n-C14:0) + H+ + Tetradecanoate (n-C14:0) | periplasm | - | - | -
Phospholipase A1 (phosphatidylethanolamine, n-C14:1) (periplasm) | H2O + Phosphatidylethanolamine (ditetradec-7-enoyl, n-C14:1) => 2-Acyl-sn-glycero-3-phosphoethanolamine (n-C14:1) + H+ + Tetradecenoate (n-C14:1) | periplasm | - | - | -
Phospholipase A1 (phosphatidylethanolamine, n-C16:0) (periplasm) | H2O + Phosphatidylethanolamine (dihexadecanoyl, n-C16:0) => 2-Acyl-sn-glycero-3-phosphoethanolamine (n-C16:0) + H+ + Hexadecanoate (n-C16:0) | periplasm | 3.1.1.32 | - | -
Phospholipase A1 (phosphatidylethanolamine, n-C16:1) (periplasm) | H2O + Phosphatidylethanolamine (dihexadec-9enoyl, n-C16:1) => 2-Acyl-sn-glycero-3-phosphoethanolamine (n-C16:1) + H+ + Hexadecenoate (n-C16:1) | periplasm | - | - | -
Phospholipase A1 (phosphatidylethanolamine, n-C18:0) (periplasm) | H2O + Phosphatidylethanolamine (dioctadecanoyl, n-C18:0) => 2-Acyl-sn-glycero-3-phosphoethanolamine (n-C18:0) + H+ + Octadecanoate (n-C18:0) | periplasm | 3.1.1.32 | - | -
Phospholipase A1 (phosphatidylethanolamine, n-C18:1) (periplasm) | H2O + Phosphatidylethanolamine (dioctadec-11-enoyl, n-C18:1) => 2-Acyl-sn-glycero-3-phosphoethanolamine (n-C18:1) + H+ + Octadecenoate (n-C18:1) | periplasm | - | - | -
Phospholipase A1 (phosphatidylglycerol, n-C14:1) (periplasm) | H2O + Phosphatidylglycerol (ditetradec-7-enoyl, n-C14:1) => 2-Acyl-sn-glycero-3-phosphoglycerol (n-C14:1) + H+ + Tetradecenoate (n-C14:1) | periplasm | - | - | -
Phospholipase A1 (phosphatidylglycerol, n-C16:1) (periplasm) | H2O + Phosphatidylglycerol (dihexadec-9-enoyl, n-C16:1) => 2-Acyl-sn-glycero-3-phosphoglycerol (n-C16:1) + H+ + Hexadecenoate (n-C16:1) | periplasm | - | - | -
Phospholipase A1 (phosphatidylglycerol, n-C18:1) (periplasm) | H2O + Phosphatidylglycerol (dioctadec-11-enoyl, n-C18:1) => 2-Acyl-sn-glycero-3-phosphoglycerol (n-C18:1) + H+ + Octadecenoate (n-C18:1) | periplasm | - | - | -
CDP-Diacylglycerol pyrophostatase (C16:0, C19:0) | H2O + Cdp diacylglycerol (C16:0, C19:0) => CMP + 2 H+ + 1,2-sn-glycerol 3-phosphate | cytosol | - | - | -
CDP-diacylglycerol synthetase (C16:0, C19:0) | CTP + H+ + 1,2-sn-glycerol 3-phosphate => Diphosphate + Cdp diacylglycerol (C16:0, C19:0) | cytosol | - | WP_020497914.1 | -
CDAPPA190 | H2O + Cdp diacylglycerol (C19:0, C19:0) => CMP + 2 H+ + 1,2-sn-glycerol 3-phosphate | cytosol | - | - | -
DASYN190190 | CTP + H+ + 1,2-sn-glycerol 3-phosphate => Diphosphate + Cdp diacylglycerol (C19:0, C19:0) | cytosol | - | WP_020497914.1 | -

Genes: WP_020494540.1, WP_020495229.1, WP_020496084.1, WP_026197357.1, WP_083933361.1, WP_020495220.1, WP_083933223.1, WP_020495021.1, WP_020496080.1, WP_020497914.1, WP_020496036.1, WP_020497438.1, WP_020498499.1, WP_020501301.1, WP_020499448.1, WP_026198063.1, WP_040589450.1, WP_020502508.1, WP_020497146.1, WP_020498005.1, WP_020498370.1, WP_083934244.1, WP_020502168.1